A KEGG organism pathway
Organism: Sphingopyxis sp. J-6 (Prokaryotes > Bacteria > Alphaproteobacteria > Sphingopyxis)
Genes are placed on KEGG's reference pathway by orthology. The organism may not use every step.

Reaction sequence 1
Step 1: D-Glucuronate <=> D-Fructuronate (R01482, EC 5.3.1.12). Catalysed by glucuronate isomerase: uxaC (V6U71_19260).
Step 2: D-Fructuronate <=> D-Mannonate. D-Mannonate + NAD+ <=> D-Fructuronate + NADH + H+ (R02454, EC 1.1.1.57). Catalysed by fructuronate reductase: V6U71_19255.
Step 3: D-Mannonate <=> 2-Dehydro-3-deoxy-D-gluconate. D-Mannonate <=> 2-Dehydro-3-deoxy-D-gluconate + H2O (R05606, EC 4.2.1.8). Catalysed by mannonate dehydratase: manD (V6U71_19560).
Step 4: 2-Dehydro-3-deoxy-D-gluconate <=> 2-Dehydro-3-deoxy-6-phospho-D-gluconate. ATP + 2-Dehydro-3-deoxy-D-gluconate <=> ADP + 2-Dehydro-3-deoxy-6-phospho-D-gluconate (R01541, EC 2.7.1.45). Catalysed by 2-dehydro-3-deoxygluconokinase: V6U71_19290.
Step 5: 2-Dehydro-3-deoxy-6-phospho-D-gluconate <=> Pyruvate + D-Glyceraldehyde 3-phosphate. 2-Dehydro-3-deoxy-6-phospho-D-gluconate <=> D-Glyceraldehyde 3-phosphate + Pyruvate (R05605, EC 4.1.2.14). Catalysed by 2-dehydro-3-deoxyphosphogluconate aldolase / (4S)-4-hydroxy-2-oxoglutarate aldolase: eda (V6U71_02415).

Further reactions
* UDP-glucose <=> UDP-glucuronate. UDP-glucose + H2O + 2 NAD+ <=> UDP-glucuronate + 2 NADH + 2 H+ (R00286, EC 1.1.1.22). Catalysed by UDPglucose 6-dehydrogenase: V6U71_18970.
* D-Glucose 1-phosphate => UDP-glucose. UTP + D-Glucose 1-phosphate <=> Diphosphate + UDP-glucose (R00289, EC 2.7.7.9). Catalysed by UTP--glucose-1-phosphate uridylyltransferase: galU (V6U71_01240).
* D-Galacturonate <=> D-Tagaturonate (R01983, EC 5.3.1.12). Catalysed by glucuronate isomerase: uxaC.
* 2,5-Dioxopentanoate => 2-Oxoglutarate. 2,5-Dioxopentanoate + NAD+ + H2O <=> 2-Oxoglutarate + NADH + H+ (R11768, EC 1.2.1.-). Catalysed by alpha-ketoglutaric semialdehyde dehydrogenase: V6U71_03695, V6U71_21105.
* 5-Dehydro-4-deoxy-D-glucuronate <=> (4S)-4,6-Dihydroxy-2,5-dioxohexanoate (R04383, EC 5.3.1.17). Catalysed by 4-deoxy-L-threo-5-hexosulose-uronate ketol-isomerase: kduI (V6U71_19300).
* 2-Dehydro-3-deoxy-D-gluconate <=> (4S)-4,6-Dihydroxy-2,5-dioxohexanoate. 2-Dehydro-3-deoxy-D-gluconate + NAD+ <=> (4S)-4,6-Dihydroxy-2,5-dioxohexanoate + NADH + H+ (R01542, EC 1.1.1.127). Catalysed by 2-dehydro-3-deoxy-D-gluconate 5-dehydrogenase: kduD (V6U71_19295).
* D-Ribulose 5-phosphate <=> D-Xylulose 5-phosphate (R01529, EC 5.1.3.1). Catalysed by ribulose-phosphate 3-epimerase: rpe (V6U71_00465).

This pathway is Pentose and glucuronate interconversions - Sphingopyxis sp. J-6.
KEGG pathway spjj00040
Class: Metabolism > Carbohydrate metabolism

Modules complete in this genome
* Glucuronate degradation, glucuronate => pyruvate + glyceraldehyde-3P (M00061)
